Riboflavin metabolism in unclassified Clostridiales Family XIII. Incertae Sedis (metagenomic species pangenome msp_1840)
Subsystem of Gut microbiome atlas model msp_1840, a genome-scale metabolic model of unclassified Clostridiales Family XIII. Incertae Sedis (metagenomic species pangenome msp_1840). It holds 3 reactions.
The model file names no subsystems; reactions are grouped by the subsystem or pathway that their identifiers have in BiGG, VMH, KEGG or MetaCyc, so a group may be only a fragment of its pathway.

reaction | equation | compartment | EC | gene rule | PMID
6,7-Dimethyl-8-(1-D-ribityl)lumazine:6,7-dimethyl-8-(1-D-ribityl) | 2 6-7-Dimethyl-8--1-D-ribityllumazine → Riboflavin + 4--1-D-Ribitylamino-5-aminouracil | cytosol | 2.5.1.9 | - | -
ATP:riboflavin 5'-phosphotransferase | ATP + Riboflavin → ADP + FMN | cytosol | 2.7.1.26 | - | -
ATP:FMN adenylyltransferase | ATP + FMN → PPi + FAD | cytosol | 2.7.7.2 | - | -